A KEGG organism pathway
Organism: Virgibacillus salarius (Prokaryotes > Bacteria > Bacilli > Virgibacillus)
Genes are placed on KEGG's reference pathway by orthology. The organism may not use every step.
Only part of this genome's gene assignments is listed here.

[Reactions]
5,10-Methylenetetrahydrofolate <=> 5,10-Methenyltetrahydrofolate. 5,10-Methylenetetrahydrofolate + NADP+ <=> 5,10-Methenyltetrahydrofolate + NADPH (R01220, EC 1.5.1.5). Catalysed by methylenetetrahydrofolate dehydrogenase (NADP+) / methenyltetrahydrofolate cyclohydrolase: folD (PD280_15620).
5,10-Methenyltetrahydrofolate <=> 10-Formyltetrahydrofolate. 5,10-Methenyltetrahydrofolate + H2O <=> 10-Formyltetrahydrofolate + H+ (R01655, EC 3.5.4.9). Catalysed by methylenetetrahydrofolate dehydrogenase (NADP+) / methenyltetrahydrofolate cyclohydrolase: folD.
Betaine aldehyde => Betaine. Betaine aldehyde + NAD+ + H2O <=> Betaine + NADH + 2 H+ (R02565, EC 1.2.1.8). Catalysed by betaine-aldehyde dehydrogenase: betB (PD280_01440).
Betaine aldehyde => Betaine. Betaine aldehyde + NADP+ + H2O <=> Betaine + NADPH + 2 H+ (R02566, EC 1.2.1.8). Catalysed by betaine-aldehyde dehydrogenase: betB.
Tetrahydrofolate <=> 5,10-Methylenetetrahydrofolate. [Protein]-S8-aminomethyldihydrolipoyllysine + Tetrahydrofolate <=> Dihydrolipoylprotein + 5,10-Methylenetetrahydrofolate + Ammonia (R04125, EC 2.1.2.10). Catalysed by glycine cleavage system T protein (aminomethyltransferase): gcvT (PD280_15480).
5,10-Methenyltetrahydrofolate => Folinic acid. Folinic acid <=> 5,10-Methenyltetrahydrofolate + H2O (R02300, EC 2.1.2.10). Catalysed by glycine cleavage system T protein (aminomethyltransferase): gcvT.
5,10-Methenyltetrahydrofolate => Tetrahydrofolate. 5'-Phosphoribosylglycinamide + 5,10-Methenyltetrahydrofolate + H2O <=> 5'-Phosphoribosyl-N-formylglycinamide + Tetrahydrofolate (R04326, EC 2.1.2.2). Catalysed by phosphoribosylglycinamide formyltransferase 1: purN (PD280_01090).
10-Formyltetrahydrofolate <=> Tetrahydrofolate. 10-Formyltetrahydrofolate + 5'-Phosphoribosylglycinamide <=> Tetrahydrofolate + 5'-Phosphoribosyl-N-formylglycinamide (R04325, EC 2.1.2.2). Catalysed by phosphoribosylglycinamide formyltransferase 1: purN.

[Other genes on the map]
PD280_04125: FAD-dependent oxidoreductase [K00382; EC 1.8.1.4]
lpdA (PD280_17035): dihydrolipoyl dehydrogenase [K00382; EC 1.8.1.4]

This pathway is One carbon pool by folate - Virgibacillus salarius.
KEGG pathway vss00670
Class: Metabolism > Metabolism of cofactors and vitamins
